Pathway: Lysine biosynthesis - Pseudomonas bijieensis
KEGG pathway pbz00300
Organism: Pseudomonas bijieensis (Prokaryotes > Bacteria > other Gammaproteobacteria > Pseudomonas)
Projected from a reference pathway through KEGG orthologs, so not all of it need apply to this organism.
Class: Metabolism > Amino acid metabolism

Lysine biosynthesis, succinyl-DAP pathway, aspartate => lysine (module M00016, complete in this genome):
1) L-Aspartate => 4-Phospho-L-aspartate. ATP + L-Aspartate <=> ADP + 4-Phospho-L-aspartate (R00480, EC 2.7.2.4). Catalysed by aspartate kinase: GN234_25420.
2) 4-Phospho-L-aspartate => L-Aspartate 4-semialdehyde. L-Aspartate 4-semialdehyde + Orthophosphate + NADP+ <=> 4-Phospho-L-aspartate + NADPH + H+ (R02291, EC 1.2.1.11). Catalysed by aspartate-semialdehyde dehydrogenase: asd (GN234_27915).
3) L-Aspartate 4-semialdehyde => (2S,4S)-4-Hydroxy-2,3,4,5-tetrahydrodipicolinate. L-Aspartate 4-semialdehyde + Pyruvate <=> (2S,4S)-4-Hydroxy-2,3,4,5-tetrahydrodipicolinate + H2O (R10147, EC 4.3.3.7). Catalysed by 4-hydroxy-tetrahydrodipicolinate synthase: GN234_11120, GN234_28825, GN234_28860.
4) (2S,4S)-4-Hydroxy-2,3,4,5-tetrahydrodipicolinate => 2,3,4,5-Tetrahydrodipicolinate. 2,3,4,5-Tetrahydrodipicolinate + NAD+ + H2O <=> (2S,4S)-4-Hydroxy-2,3,4,5-tetrahydrodipicolinate + NADH + H+ (R04198, EC 1.17.1.8). Catalysed by 4-hydroxy-tetrahydrodipicolinate reductase: dapB (GN234_14070). Alternatively: 2,3,4,5-Tetrahydrodipicolinate + NADP+ + H2O <=> (2S,4S)-4-Hydroxy-2,3,4,5-tetrahydrodipicolinate + NADPH + H+ (R04199, EC 1.17.1.8). Catalysed by 4-hydroxy-tetrahydrodipicolinate reductase: dapB.
5) 2,3,4,5-Tetrahydrodipicolinate => N-Succinyl-2-L-amino-6-oxoheptanedioate. Succinyl-CoA + 2,3,4,5-Tetrahydrodipicolinate + H2O <=> CoA + N-Succinyl-2-L-amino-6-oxoheptanedioate (R04365, EC 2.3.1.117). Catalysed by 2,3,4,5-tetrahydropyridine-2,6-dicarboxylate N-succinyltransferase: dapD (GN234_12655).
6) N-Succinyl-2-L-amino-6-oxoheptanedioate <=> N-Succinyl-LL-2,6-diaminoheptanedioate. N-Succinyl-LL-2,6-diaminoheptanedioate + 2-Oxoglutarate <=> N-Succinyl-2-L-amino-6-oxoheptanedioate + L-Glutamate (R04475, EC 2.6.1.17). Catalysed by acetylornithine/N-succinyldiaminopimelate aminotransferase: GN234_23700; N-succinyldiaminopimelate aminotransferase: GN234_03310, dapC (GN234_12630).
7) N-Succinyl-LL-2,6-diaminoheptanedioate => LL-2,6-Diaminoheptanedioate. N-Succinyl-LL-2,6-diaminoheptanedioate + H2O <=> Succinate + LL-2,6-Diaminoheptanedioate (R02734, EC 3.5.1.18). Catalysed by succinyl-diaminopimelate desuccinylase: dapE (GN234_12675).
8) LL-2,6-Diaminoheptanedioate <=> meso-2,6-Diaminoheptanedioate (R02735, EC 5.1.1.7). Catalysed by diaminopimelate epimerase: dapF (GN234_19295), dapF (GN234_27220), GN234_27735.
9) meso-2,6-Diaminoheptanedioate => L-Lysine. meso-2,6-Diaminoheptanedioate <=> L-Lysine + CO2 (R00451, EC 4.1.1.20). Catalysed by diaminopimelate decarboxylase: lysA (GN234_19300).

Further reactions:
  2-Oxoadipate <=> L-2-Aminoadipate. L-2-Aminoadipate + 2-Oxoglutarate <=> 2-Oxoadipate + L-Glutamate (R01939, EC 2.6.1.39). Catalysed by 2-aminoadipate transaminase: GN234_26175.
  meso-2,6-Diaminoheptanedioate => UDP-N-acetylmuramoyl-L-alanyl-gamma-D-glutamyl-meso-2,6-diaminopimelate. ATP + UDP-N-acetylmuramoyl-L-alanyl-D-glutamate + meso-2,6-Diaminoheptanedioate <=> ADP + Orthophosphate + UDP-N-acetylmuramoyl-L-alanyl-gamma-D-glutamyl-meso-2,6-diaminopimelate (R02788, EC 6.3.2.13). Catalysed by UDP-N-acetylmuramoyl-L-alanyl-D-glutamate--2,6-diaminopimelate ligase: GN234_23830.
  UDP-N-acetylmuramoyl-L-alanyl-gamma-D-glutamyl-meso-2,6-diaminopimelate => UDP-N-acetylmuramoyl-L-alanyl-D-glutamyl-6-carboxy-L-lysyl-D-alanyl-D-alanine. ATP + UDP-N-acetylmuramoyl-L-alanyl-gamma-D-glutamyl-meso-2,6-diaminopimelate + D-Alanyl-D-alanine <=> ADP + Orthophosphate + UDP-N-acetylmuramoyl-L-alanyl-D-glutamyl-6-carboxy-L-lysyl-D-alanyl-D-alanine (R04617, EC 6.3.2.10). Catalysed by UDP-N-acetylmuramoyl-tripeptide--D-alanyl-D-alanine ligase: GN234_23835.
  L-Homoserine <=> L-Aspartate 4-semialdehyde. L-Homoserine + NAD+ <=> L-Aspartate 4-semialdehyde + NADH + H+ (R01773, EC 1.1.1.3). Catalysed by homoserine dehydrogenase: GN234_12955, GN234_21895.
  L-Homoserine <=> L-Aspartate 4-semialdehyde. L-Homoserine + NADP+ <=> L-Aspartate 4-semialdehyde + NADPH + H+ (R01775, EC 1.1.1.3). Catalysed by homoserine dehydrogenase: GN234_12955, GN234_21895.

Modules complete in this genome:
  Lysine biosynthesis, succinyl-DAP pathway, aspartate => lysine (M00016)
